Organism: Tumebacillus flagellatus. Proteins placed by automatic annotation (unreviewed entries).

Sub-pathway: cob(II)yrinate a,c-diamide from sirohydrochlorin (anaerobic route)
Step 6 of 10: cobalt-precorrin-5B (C(1))-methyltransferase (EC 2.1.1.195). Genes: cbiD (EL26_18355, A0A074LMQ6)
  Co-precorrin-5B + S-adenosyl-L-methionine = Co-precorrin-6A + S-adenosyl-L-homocysteine [RHEA:26285]
Step 10 of 10: cobyrinate a,c-diamide synthase (glutamine-hydrolyzing) (EC 6.3.5.11). Genes: cbiA (EL26_18330, A0A074LMQ1)
  cob(II)yrinate + 2 L-glutamine + 2 ATP + 2 H2O = cob(II)yrinate a,c diamide + 2 L-glutamate + 2 ADP + 2 phosphate + 2 H(+) [RHEA:26289]

Sub-pathway: adenosylcobalamin from cob(II)yrinate a,c-diamide
Step 2 of 7: corrinoid adenosyltransferase (EC 2.5.1.17). Genes: EL26_21860 (A0A074LL23)
  2 cob(II)alamin + reduced [electron-transfer flavoprotein] + 2 ATP = 2 adenosylcob(III)alamin + 2 triphosphate + oxidized [electron-transfer flavoprotein] + 3 H(+) [RHEA:28671]
  2 cob(II)yrinate a,c diamide + reduced [electron-transfer flavoprotein] + 2 ATP = 2 adenosylcob(III)yrinate a,c-diamide + 2 triphosphate + oxidized [electron-transfer flavoprotein] + 3 H(+) [RHEA:11528]
Step 5 of 7: adenosylcobinamide-phosphate guanylyltransferase (EC 2.7.7.62); adenosylcobinamide kinase (EC 2.7.1.156). Genes: EL26_18315 (A0A074M711)
  adenosylcob(III)inamide phosphate + GTP + H(+) = adenosylcob(III)inamide-GDP + diphosphate [RHEA:22712]
  adenosylcob(III)inamide + GTP = adenosylcob(III)inamide phosphate + GDP + H(+) [RHEA:15765]
  adenosylcob(III)inamide + ATP = adenosylcob(III)inamide phosphate + ADP + H(+) [RHEA:15769]
Step 7 of 7: adenosylcobinamide-GDP ribazoletransferase (EC 2.7.8.26). Genes: cobS (EL26_18310, A0A074LHU1)
  alpha-ribazole 5'-phosphate + adenosylcob(III)inamide-GDP = adenosylcob(III)alamin 5'-phosphate + GMP + H(+) [RHEA:23560]
  alpha-ribazole + adenosylcob(III)inamide-GDP = adenosylcob(III)alamin + GMP + H(+) [RHEA:16049]

Not placed at a step:
Member: threonine-phosphate decarboxylase (EC 4.1.1.81). Genes: EL26_18320 (A0A074LPM0)
  O-phospho-L-threonine + H(+) = (R)-1-aminopropan-2-yl phosphate + CO2 [RHEA:11492]
Other members. Genes: EL26_18360 (A0A074LHU8), cobQ (EL26_18300, A0A074LL12), EL26_18350 (A0A074LL22), EL26_18375 (A0A074LL28), EL26_18345 (A0A074LPM4), cobD (EL26_18285, A0A074M705), EL26_18340 (A0A074M715), EL26_18365 (A0A074M721)

Pathway: adenosylcobalamin biosynthesis (cofactor biosynthesis) in Tumebacillus flagellatus.
